Pathway: Lysosome - Kwoniella botswanensis
KEGG pathway kbo04142
Organism: Kwoniella botswanensis (Eukaryotes > Fungi > Basidiomycetes > Tremellomycetes)
Projected from a reference pathway through KEGG orthologs, so not all of it need apply to this organism.
Only part of this genome's gene assignments is listed here.
Class: Cellular Processes > Transport and catabolism

Lysosomes are membrane-delimited organelles in animal cells serving as the cell's main digestive compartment to which all sorts of macromolecules are delivered for degradation. They contain more than 40 hydrolases in an acidic environment (pH of about 5). After synthesis in the ER, lysosomal enzymes are decorated with mannose-6-phosphate residues, which are recognized by mannose-6-phosphate receptors in the trans-Golgi network. They are packaged into clathrin-coated vesicles and are transported to late endosomes. Substances for digestion are acquired by the lysosomes via a series of processes including endocytosis, phagocytosis, and autophagy.

Genes:
- L199_007286 (90018270): lysosomal acid lipase/cholesteryl ester hydrolase [K01052; EC 3.1.1.13]
- L199_006156 (90017140): palmitoyl-protein thioesterase [K01074; EC 3.1.2.22]
- L199_000466 (90011453): cathepsin E [K01382; EC 3.4.23.34]
- L199_001504 (90012491): V-type H+-transporting ATPase subunit H [K02144]
- L199_004465 (90015449): V-type H+-transporting ATPase subunit A [K02145; EC 7.1.2.2]
- L199_002594 (90013581): V-type H+-transporting ATPase subunit d [K02146]
- L199_004827 (90015811): V-type H+-transporting ATPase subunit B [K02147]
- L199_006473 (90017457): V-type H+-transporting ATPase subunit D [K02149]
- L199_002958 (90013944): V-type H+-transporting ATPase subunit E [K02150]
- L199_002171 (90013158): V-type H+-transporting ATPase subunit F [K02151]
- L199_001799 (90012786): V-type H+-transporting ATPase subunit G [K02152]
- L199_005579 (90016563): V-type H+-transporting ATPase subunit e [K02153]
- L199_004115 (90015099): V-type H+-transporting ATPase subunit a [K02154]
- L199_002772 (90013758): V-type H+-transporting ATPase 16kDa proteolipid subunit [K02155]
- L199_005751 (90016735): V-type H+-transporting ATPase 16kDa proteolipid subunit [K02155]
- L199_007741 (90018725): V-type H+-transporting ATPase 21kDa proteolipid subunit [K03661]
- L199_007812 (90018796): clathrin heavy chain [K04646]
- L199_002320 (90013307): serine/threonine-protein kinase mTOR [K07203; EC 2.7.11.1]
- L199_000810 (90011797): Ras-related protein Rab-7A [K07897; EC 3.6.5.2]
- L199_006349 (90017333): ADP-ribosylation factor-like protein 8 [K07955]
- L199_000099 (90011086): target of rapamycin complex subunit LST8 [K08266]
- L199_005895 (90016879): vesicle-associated membrane protein 7 [K08515]
- L199_005145 (90016129): telomere length regulation protein [K11137]
- L199_008135 (90019119): AP-2 complex subunit beta-1 [K11825]
- L199_008416 (90019400): AP-2 complex subunit mu-1 [K11826]
- L199_002056 (90013043): AP-2 complex subunit sigma-1 [K11827]
- L199_006870 (90017854): sphingomyelin phosphodiesterase [K12350; EC 3.1.4.12]
- L199_005996 (90016980): cystinosin [K12386]
- L199_002860 (90013846): AP-1 complex subunit beta-1 [K12392]
- L199_006537 (90017521): AP-1 complex subunit mu [K12393]
- L199_006441 (90017425): AP-1 complex subunit sigma 1/2 [K12394]
- L199_001829 (90012816): AP-3 complex subunit sigma [K12399]
- L199_004179 (90015163): solute carrier family 36 (proton-coupled amino acid transporter) [K14209]
- L199_007166 (90018150): vacuolar protein sorting-associated protein 26A/B [K18466]
- L199_005867 (90016851): vacuolar protein sorting-associated protein 29 [K18467]
- L199_000252 (90011239): vacuolar protein sorting-associated protein 35 [K18468]
- L199_003534 (90014518): vacuolar protein sorting-associated protein 11 [K20179]
- L199_008571 (90019555): vacuolar protein sorting-associated protein 16 [K20180]
- L199_002990 (90013976): vacuolar protein sorting-associated protein 18 [K20181]
- L199_004513 (90015497): vacuolar protein sorting-associated protein 33A [K20182]
- L199_003190 (90014175): Vam6/Vps39-like protein vacuolar protein sorting-associated protein 39 [K20183]
- L199_005119 (90016103): vacuolar protein sorting-associated protein 41 [K20184]
- L199_004531 (90015515): phosphatidylinositol 3,5-bisphosphate 5-phosphatase [K22913; EC 3.1.3.-]
- L199_004656 (90015640): rabconnectin-3b [K24738]
